One subsystem of EMBL GEMs Aquimarina latercula DSM 2041, a genome-scale metabolic model of Aquimarina latercula DSM 2041: 3 reactions and 3 genes.
The model file names no subsystems; reactions are grouped by the subsystem or pathway that their identifiers have in BiGG, VMH, KEGG or MetaCyc, so a group may be only a fragment of its pathway.

1. Adenylate kinase (Inorganic triphosphate), EC 2.7.4.3
   AMP + Inorganic triphosphate ⇌ ADP + Diphosphate  (cytosol)
   Genes: WP_081415575.1

2. CTP synthase  NH3, EC 6.3.4.2
   ATP + Ammonium + UTP → ADP + CTP + 2 H+ + Phosphate  (cytosol)
   Genes: WP_027392225.1

3. 5-Methylcytosine aminohydrolase, EC 3.5.4.1
   H+ + H2O + 5-Methylcytosine ⇌ Ammonium + Thymine  (cytosol)
   Genes: WP_027393941.1

Genes: WP_081415575.1, WP_027392225.1, WP_027393941.1

Subsystem: Nucleotide Metabolism